MapMan bin: RNA biosynthesis > RNA polymerase II-dependent transcription > transcription co-activation > TFIId complex > component TAF7
Species: Dioscorea dumetorum
Database: MapMan bin assignment (PLAZA 5.0)
Identifier: 15.3.4.2.5
Parent bin: RNA biosynthesis > RNA polymerase II-dependent transcription > transcription co-activation > TFIId complex

Genes assigned to this bin (2):
- DDU307G0001
- DDU314G0356
